One subsystem of EMBL GEMs Porphyrobacter donghaensis DSM 16220, a genome-scale metabolic model of Porphyrobacter donghaensis DSM 16220: 8 reactions and 8 genes.
The model file names no subsystems; reactions are grouped by the subsystem or pathway that their identifiers have in BiGG, VMH, KEGG or MetaCyc, so a group may be only a fragment of its pathway.

reaction | equation | compartment | EC | gene rule | PMID
Alanine racemase | L-Alanine ⇌ D-Alanine | cytosol | 5.1.1.1 | WP_086607565.1 | -
L-alanine transaminase | 2-Oxoglutarate + L-Alanine ⇌ L-Glutamate + Pyruvate | cytosol | 2.6.1.2 | WP_086608596.1 | -
Aspartate transaminase | 2-Oxoglutarate + L-Aspartate ⇌ L-Glutamate + Oxaloacetate | cytosol | 2.6.1.1 | WP_086609218.1 | -
L-asparaginase | L-Asparagine + H2O → L-Aspartate + Ammonium | periplasm | 3.5.1.38 | WP_086607998.1 | -
L-asparaginase | L-Asparagine + H2O → L-Aspartate + Ammonium | cytosol | 3.5.1.38 | WP_086607998.1 or WP_086608567.1 | -
Asparagine synthase (glutamine-hydrolysing) | L-Aspartate + ATP + L-Glutamine + H2O → AMP + L-Asparagine + L-Glutamate + H+ + Diphosphate | cytosol | 6.3.5.4 | WP_086606518.1 or WP_086607670.1 | -
Asparagine synthetase | L-Aspartate + ATP + Ammonium → AMP + L-Asparagine + H+ + Diphosphate | cytosol | 6.3.1.1 | WP_086607998.1 | -
L-aspartate oxidase | L-Aspartate + H2O + O2 → Hydrogen peroxide + Ammonium + Oxaloacetate | cytosol | 1.4.3.2 | WP_086606441.1 | -

Genes: WP_086607565.1, WP_086608596.1, WP_086607998.1, WP_086608567.1, WP_086606518.1, WP_086607670.1, WP_086606441.1, WP_086609218.1

Subsystem: Alanine and Aspartate Metabolism